Organism: Homo sapiens

Components:
- C16orf96 (Uncharacterized protein C16orf96, UniProt A6NNT2)
- SHC1 (SHC-transforming protein 1, UniProt P29353)
- GRB2 (Growth factor receptor-bound protein 2, UniProt P62993)
- SOS2 (Son of sevenless homolog 2, UniProt Q07890)
- GAREM2 (GRB2-associated and regulator of MAPK protein 2, UniProt Q75VX8)
- GLS2 (Glutaminase liver isoform, mitochondrial, UniProt Q9UI32)
- ERRFI1 (ERBB receptor feedback inhibitor 1, UniProt Q9UJM3)

hu.MAP: huMAP3_07305.1
Evidence: machine learning method evidence used in automatic assertion (ECO:0008004)

Complex: Predicted complex C16orf96-ERRFI1-GAREM2-GLS2 and others
Complex Portal accession: CPX-15993